Pathway: D-Amino acid metabolism - Lentzea xerophila
KEGG pathway lxr00470
Organism: Lentzea xerophila (Prokaryotes > Bacteria > Actinomycetota > Lentzea)
The steps and any description are KEGG's general ones. This genome's genes are matched to them by orthology.
Only part of this genome's gene assignments is listed here.
Class: Metabolism > Metabolism of other amino acids

Reactions
* D-Arginine => D-Ornithine. D-Arginine + H2O <=> D-Ornithine + Urea (R02458, EC 3.5.3.10). Catalysed by guanidinobutyrase / D-arginase: speB (ACRSBM_07810).
* L-Alanine <=> D-Alanine (R00401, EC 5.1.1.1). Catalysed by alanine racemase: alr (ACRSBM_13135).
* D-Glutamine => D-Glutamate. D-Glutamine + H2O <=> D-Glutamate + Ammonia (R01579, EC 3.5.1.2). Catalysed by phosphoribosylformylglycinamidine synthase subunit PurQ / glutaminase: purQ (ACRSBM_41685).
* D-Glutamate => UDP-N-acetylmuramoyl-L-alanyl-D-glutamate. ATP + UDP-N-acetylmuramoyl-L-alanine + D-Glutamate <=> ADP + Orthophosphate + UDP-N-acetylmuramoyl-L-alanyl-D-glutamate (R02783, EC 6.3.2.9). Catalysed by UDP-N-acetylmuramoylalanine--D-glutamate ligase: murD (ACRSBM_05590).
* L-Glutamate <=> D-Glutamate (R00260, EC 5.1.1.3). Catalysed by glutamate racemase: murI (ACRSBM_33100).
* D-Cysteine => Pyruvate. D-Cysteine + H2O <=> Hydrogen sulfide + Ammonia + Pyruvate (R01874, EC 4.4.1.15). Catalysed by D-cysteine desulfhydrase: ACRSBM_08560.
* LL-2,6-Diaminoheptanedioate <=> meso-2,6-Diaminoheptanedioate (R02735, EC 5.1.1.7). Catalysed by diaminopimelate epimerase: dapF (ACRSBM_29570).
* meso-2,6-Diaminoheptanedioate => L-Lysine. meso-2,6-Diaminoheptanedioate <=> L-Lysine + CO2 (R00451, EC 4.1.1.20). Catalysed by diaminopimelate decarboxylase: lysA (ACRSBM_02655), lysA (ACRSBM_19795).
